(S)-allantoin degradation in Pseudomonas knackmussii B13

Class: Nitrogen metabolism. Proteins placed by automatic annotation (unreviewed entries).

Sub-pathway: (S)-ureidoglycolate from allantoate (aminidohydrolase route)
Step 1 of 1: allantoicase (EC 3.5.3.4). Genes: alc (PKB_3424, A0A024HJR0)
  allantoate + H2O = (S)-ureidoglycolate + urea [RHEA:11016]

Not placed at a step:
Member: ureidoglycolate lyase (EC 4.3.2.3). Genes: allA (PKB_3425, A0A024HK04)
  (S)-ureidoglycolate = urea + glyoxylate [RHEA:11304]
